AGORA2 Eggerthellaceae bacterium AT8: Glycolysis/gluconeogenesis
Organism: Eggerthellaceae bacterium AT8
20 reactions and 12 genes.

1. Aldehyde Dehydrogenase (Acetaldehyde, NADP), EC 1.2.1.-, 1.2.1.4, 1.2.1.5
   Acetaldehyde + H2O + NADP+ -> Acetate + 2 H+ + NADPH  (cytosol)
   Genes: BN3270_RS00550
   Rhea 25301; KEGG R00711; MetaNetX MNXR95750

2. Acetyl Coenzyme A Synthetase, EC 6.2.1.1
   Acetate + ATP + CoA -> Acetyl-CoA + AMP + Diphosphate  (cytosol)
   Genes: BN3270_RS06165
   Rhea 23179; KEGG R00235; MetaNetX MNXR95413

3. beta-D-Glucose 6-phosphate ketol-isomerase, EC 5.3.1.9
   beta-D-glucose 6-phosphate <-> D-Fructose 6-phosphate  (cytosol)
   Genes: BN3270_RS02205
   MetaNetX MNXR82946

4. Phosphofructokinase, EC 2.7.1.11
   ATP + D-Fructose 6-phosphate -> ADP + D-Fructose 1,6-bisphosphate + H+  (cytosol)
   MetaNetX MNXR102507

5. Fructose-Bisphosphate Aldolase, EC 4.1.2.13
   D-Fructose 1,6-bisphosphate <-> Dihydroxyacetone phosphate + Glyceraldehyde 3-phosphate  (cytosol)
   Genes: BN3270_RS09085
   Rhea 14732; KEGG R01068; MetaNetX MNXR99459

6. Triose-Phosphate Isomerase, EC 5.3.1.1
   Dihydroxyacetone phosphate <-> Glyceraldehyde 3-phosphate  (cytosol)
   Genes: BN3270_RS06675
   KEGG R01015; MetaNetX MNXR104918

7. Glyceraldehyde-3-Phosphate Dehydrogenase, EC 1.2.1.12, 1.2.1.59
   Glyceraldehyde 3-phosphate + NAD+ + phosphate <-> 3-Phospho-D-glyceroyl phosphate + H+ + NADH  (cytosol)
   Genes: BN3270_RS06685
   Rhea 10303; KEGG R01061; MetaNetX MNXR100040

8. Acylphosphatase, EC 3.6.1.7
   3-Phospho-D-glyceroyl phosphate + H2O -> 3-Phospho-D-glycerate + H+ + phosphate  (cytosol)
   Genes: BN3270_RS02200
   KEGG R01515; MetaNetX MNXR95410

9. Phosphoglycerate Kinase, EC 2.7.2.3
   3-Phospho-D-glycerate + ATP <-> 3-Phospho-D-glyceroyl phosphate + ADP  (cytosol)
   Genes: BN3270_RS06680
   Rhea 14804; KEGG R01512; MetaNetX MNXR102538

10. Phosphoglycerate Mutase, EC 5.4.2.1, 5.4.2.11, 5.4.2.12
   D-Glycerate 2-phosphate <-> 3-Phospho-D-glycerate  (cytosol)
   Genes: BN3270_RS06670
   Rhea 15904; KEGG R01518; MetaNetX MNXR102547

11. Fructose-Bisphosphatase, EC 3.1.3.11
   D-Fructose 1,6-bisphosphate + H2O -> D-Fructose 6-phosphate + phosphate  (cytosol)
   Genes: BN3270_RS02980
   MetaNetX MNXR99465

12. Glucose-6-Phosphate Isomerase, EC 5.3.1.9
   D-Glucose 6-phosphate <-> D-Fructose 6-phosphate  (cytosol)
   Genes: BN3270_RS02205
   MetaNetX MNXR102535

13. Phosphoglucomutase, EC 5.4.2.2, 5.4.2.5, 5.4.2.8
   D-Glucose 1-phosphate <-> D-Glucose 6-phosphate  (cytosol)
   KEGG R08639; MetaNetX MNXR102548

14. Pyruvate,phosphate dikinase., EC 2.7.9.1
   ATP + phosphate + Pyruvate -> AMP + H+ + Phosphoenolpyruvate + Diphosphate  (cytosol)
   Genes: BN3270_RS01805
   MetaNetX MNXR4389

15. Pyruvate Kinase, EC 2.7.1.40
   ADP + H+ + Phosphoenolpyruvate -> ATP + Pyruvate  (cytosol)
   Genes: BN3270_RS04365
   Rhea 18160; KEGG R00200; MetaNetX MNXR103371

16. GTP:Pyruvate O2-Phosphotransferase, EC 2.7.1.40
   GDP + H+ + Phosphoenolpyruvate -> GTP + Pyruvate  (cytosol)
   Genes: BN3270_RS04365
   MetaNetX MNXR73657

17. CTP:Pyruvate O2-Phosphotransferase, EC 2.7.1.40
   CDP + H+ + Phosphoenolpyruvate -> CTP + Pyruvate  (cytosol)
   Genes: BN3270_RS04365
   MetaNetX MNXR73676

18. UTP:Pyruvate O2-Phosphotransferase, EC 2.7.1.40
   H+ + Phosphoenolpyruvate + UDP -> Pyruvate + UTP  (cytosol)
   Genes: BN3270_RS04365
   MetaNetX MNXR73681

19. DATP:Pyruvate O2-Phosphotransferase, EC 2.7.1.40
   dADP + H+ + Phosphoenolpyruvate -> dATP + Pyruvate  (cytosol)
   Genes: BN3270_RS04365
   KEGG R01138; MetaNetX MNXR97145

20. DATP:Pyruvate O2-Phosphotransferase, EC 2.7.1.40
   dGDP + H+ + Phosphoenolpyruvate -> dGTP + Pyruvate  (cytosol)
   Genes: BN3270_RS04365
   MetaNetX MNXR59293